# Tyro3
Organism: Mus musculus (translated from human by orthology)
Identifier: P55144
Protein name: Tyrosine-protein kinase receptor TYRO3

Regulation collected from pathway and interaction resources:
1. Gas6 (Growth arrest-specific protein 6) activates Tyro3 [BioGRID, CellChatDB, CellPhoneDB, CellTalkDB, EMBRACE, Fantom5, Guide2Pharma, HINT, HPMR, HPRD, ICELLNET, InnateDB, KEGG, Ramilowski2015, SIGNOR, STRING, Wang, connectomeDB2020, iTALK, scConnect; PMID 7867073, 8621659, 8939948, 27801848, 25568918]
2. Pros1 (Vitamin K-dependent protein S) activates Tyro3 [CellChatDB, CellTalkDB, EMBRACE, Fantom5, Guide2Pharma, HPMR, HPRD, ICELLNET, KEGG, Ramilowski2015, Wang, connectomeDB2020, iTALK, scConnect; PMID 30501104, 7867073, 8641360, 25568918, 864]
3. Fyn (Tyrosine-protein kinase Fyn) acts on Tyro3 [HPRD, PhosphoPoint, SPIKE; PMID 7537495, 16713569]
4. Grk6 activates Tyro3 [SignaLink3; PMID 23331499, 8939948]
5. Cblb (E3 ubiquitin-protein ligase CBL-B) activates Tyro3 [SIGNOR; PMID 31531847]
6. Src (Proto-oncogene tyrosine-protein kinase Src) acts on Tyro3 [HPRD, PhosphoPoint; PMID 7537495]
7. Tulp1 (Tubby-related protein 1) acts on Tyro3 [CellChatDB, CellPhoneDB; PMID 20978472]
8. Tulp2 (Tubby-related protein 2) acts on Tyro3 [CellChatDB; PMID 30501104]
9. Signalling regulators without a cited paper, each acts on Tyro3: Vegfb [EMBRACE, Fantom5, STRING, iTALK]
10. Phosphorylation at Tyr723 by Tyro3 [PhosphoSite]
11. Phosphorylation at Tyr756 by Tyro3 [PhosphoSite]
12. Binding partners, no direction known: Grb2 [HuRI, IntAct; PMID 32296183]; Ikbkg [InnateDB, Lit-BM-17; PMID 20098747]; Tyro3 [HINT, InnateDB; PMID 14623883, 7537495, 9210477]